# Solute transport > carrier-mediated transport > DMT superfamily > NST-TPT group > nucleotide sugar transporter (GONST1/2/3/4)

Organism: Manihot esculenta
Source: MapMan bin assignment (MapMan store resource 540)

Genes assigned to this bin (6):
LOC110611465 LOC110631297 LOC110609997 LOC110629356 LOC110627699 LOC110618132

Identifier: 24.2.1.1.4
Parent bin: Solute transport > carrier-mediated transport > DMT superfamily > NST-TPT group
